# Prupe.1G382900 targets

Organism: Prunus persica
Source: PlantRegMap
Method: promoter scan with the factor's binding motif, no further support

Genes with the motif in their promoter (460):
Prupe.1G002900 Prupe.1G030900 Prupe.1G039700 Prupe.1G042700 Prupe.1G049000 Prupe.1G051600 Prupe.1G052900 Prupe.1G053600 Prupe.1G055400 Prupe.1G092900 Prupe.1G093900 Prupe.1G094100 Prupe.1G096700 Prupe.1G097800 Prupe.1G103100 Prupe.1G103600 Prupe.1G110100 Prupe.1G110800 Prupe.1G112500 Prupe.1G125500 Prupe.1G126600 Prupe.1G126700 Prupe.1G128000 Prupe.1G133500 Prupe.1G147500
Prupe.1G148800 Prupe.1G153100 Prupe.1G155300 Prupe.1G159700 Prupe.1G182100 Prupe.1G187100 Prupe.1G196700 Prupe.1G200800 Prupe.1G202600 Prupe.1G203800 Prupe.1G204200 Prupe.1G204300 Prupe.1G210400 Prupe.1G210900 Prupe.1G216600 Prupe.1G218500 Prupe.1G220700 Prupe.1G226600 Prupe.1G227400 Prupe.1G237900 Prupe.1G243100 Prupe.1G248900 Prupe.1G255000 Prupe.1G256300 Prupe.1G259900
Prupe.1G260600 Prupe.1G266500 Prupe.1G266800 Prupe.1G278400 Prupe.1G280900 Prupe.1G289300 Prupe.1G289600 Prupe.1G291500 Prupe.1G299400 Prupe.1G312300 Prupe.1G313000 Prupe.1G314900 Prupe.1G326600 Prupe.1G330700 Prupe.1G342900 Prupe.1G352700 Prupe.1G392600 Prupe.1G393200 Prupe.1G413500 Prupe.1G415300 Prupe.1G420400 Prupe.1G423300 Prupe.1G423600 Prupe.1G434200 Prupe.1G442800
Prupe.1G451000 Prupe.1G452300 Prupe.1G469000 Prupe.1G470600 Prupe.1G472000 Prupe.1G481200 Prupe.1G482200 Prupe.1G487600 Prupe.1G487700 Prupe.1G493100 Prupe.1G494100 Prupe.1G494400 Prupe.1G499700 Prupe.1G504000 Prupe.1G506000 Prupe.1G532300 Prupe.1G541000 Prupe.1G544400 Prupe.1G545100 Prupe.1G554600 Prupe.1G556600 Prupe.1G563500 Prupe.1G564400 Prupe.1G580200 Prupe.2G001400
Prupe.2G003100 Prupe.2G015000 Prupe.2G032200 Prupe.2G035000 Prupe.2G043300 Prupe.2G045000 Prupe.2G049000 Prupe.2G054900 Prupe.2G058900 Prupe.2G079800 Prupe.2G106400 Prupe.2G121100 Prupe.2G128100 Prupe.2G133000 Prupe.2G143400 Prupe.2G147200 Prupe.2G174100 Prupe.2G188700 Prupe.2G190500 Prupe.2G191100 Prupe.2G200400 Prupe.2G208800 Prupe.2G219200 Prupe.2G222000 Prupe.2G225200
Prupe.2G230700 Prupe.2G232300 Prupe.2G241000 Prupe.2G247200 Prupe.2G251000 Prupe.2G251200 Prupe.2G252100 Prupe.2G262600 Prupe.2G262700 Prupe.2G264000 Prupe.2G272000 Prupe.2G277000 Prupe.2G288100 Prupe.2G291400 Prupe.2G293400 Prupe.2G296100 Prupe.2G296500 Prupe.2G298300 Prupe.2G313600 Prupe.3G012500 Prupe.3G014300 Prupe.3G014900 Prupe.3G023300 Prupe.3G024000 Prupe.3G026300
Prupe.3G026700 Prupe.3G027100 Prupe.3G034800 Prupe.3G035300 Prupe.3G045700 Prupe.3G047300 Prupe.3G047900 Prupe.3G060500 Prupe.3G066300 Prupe.3G069700 Prupe.3G069900 Prupe.3G073400 Prupe.3G078600 Prupe.3G088500 Prupe.3G105900 Prupe.3G121100 Prupe.3G127100 Prupe.3G132300 Prupe.3G137300 Prupe.3G140000 Prupe.3G140200 Prupe.3G144600 Prupe.3G148100 Prupe.3G163100 Prupe.3G177200
Prupe.3G177300 Prupe.3G179600 Prupe.3G180200 Prupe.3G187000 Prupe.3G196300 Prupe.3G197300 Prupe.3G199000 Prupe.3G202100 Prupe.3G213400 Prupe.3G213500 Prupe.3G216500 Prupe.3G244200 Prupe.3G266100 Prupe.3G296700 Prupe.3G298700 Prupe.3G303300 Prupe.3G310200 Prupe.3G311800 Prupe.4G008000 Prupe.4G014900 Prupe.4G021700 Prupe.4G022000 Prupe.4G023600 Prupe.4G023700 Prupe.4G026100
Prupe.4G032200 Prupe.4G034500 Prupe.4G036800 Prupe.4G037100 Prupe.4G040900 Prupe.4G043100 Prupe.4G048500 Prupe.4G049100 Prupe.4G052500 Prupe.4G062900 Prupe.4G071400 Prupe.4G086000 Prupe.4G086100 Prupe.4G088000 Prupe.4G097700 Prupe.4G099400 Prupe.4G099500 Prupe.4G108200 Prupe.4G111700 Prupe.4G122200 Prupe.4G132600 Prupe.4G138300 Prupe.4G139200 Prupe.4G139300 Prupe.4G141700
Prupe.4G155200 Prupe.4G169000 Prupe.4G177400 Prupe.4G184800 Prupe.4G185600 Prupe.4G191600 Prupe.4G197300 Prupe.4G198300 Prupe.4G199200 Prupe.4G205900 Prupe.4G207300 Prupe.4G211600 Prupe.4G217700 Prupe.4G236400 Prupe.4G239900 Prupe.4G242800 Prupe.4G248000 Prupe.4G259100 Prupe.4G262100 Prupe.4G263700 Prupe.4G264700 Prupe.4G269100 Prupe.4G277200 Prupe.4G286800 Prupe.4G287100
Prupe.4G289400 Prupe.5G014800 Prupe.5G017300 Prupe.5G020100 Prupe.5G020900 Prupe.5G038700 Prupe.5G038800 Prupe.5G063900 Prupe.5G081600 Prupe.5G082400 Prupe.5G084500 Prupe.5G090200 Prupe.5G090800 Prupe.5G094800 Prupe.5G099000 Prupe.5G107100 Prupe.5G107200 Prupe.5G133300 Prupe.5G135400 Prupe.5G141800 Prupe.5G143200 Prupe.5G153800 Prupe.5G155000 Prupe.5G156800 Prupe.5G157600
Prupe.5G157700 Prupe.5G161200 Prupe.5G167900 Prupe.5G168500 Prupe.5G175800 Prupe.5G207900 Prupe.5G208200 Prupe.5G209400 Prupe.5G230400 Prupe.5G244700 Prupe.6G005900 Prupe.6G042100 Prupe.6G047900 Prupe.6G053300 Prupe.6G069900 Prupe.6G071700 Prupe.6G080100 Prupe.6G080700 Prupe.6G080900 Prupe.6G081400 Prupe.6G096900 Prupe.6G107200 Prupe.6G108400 Prupe.6G109600 Prupe.6G113400
Prupe.6G122000 Prupe.6G124900 Prupe.6G125200 Prupe.6G125400 Prupe.6G126400 Prupe.6G131400 Prupe.6G135500 Prupe.6G158300 Prupe.6G161100 Prupe.6G163900 Prupe.6G164200 Prupe.6G183300 Prupe.6G183400 Prupe.6G184200 Prupe.6G188700 Prupe.6G189900 Prupe.6G210900 Prupe.6G212000 Prupe.6G212800 Prupe.6G217600 Prupe.6G223300 Prupe.6G224100 Prupe.6G225100 Prupe.6G229800 Prupe.6G244600
Prupe.6G247000 Prupe.6G250300 Prupe.6G251500 Prupe.6G261700 Prupe.6G263900 Prupe.6G271700 Prupe.6G278700 Prupe.6G278800 Prupe.6G281700 Prupe.6G285700 Prupe.6G289600 Prupe.6G292700 Prupe.6G297600 Prupe.6G298900 Prupe.6G321700 Prupe.6G329200 Prupe.6G334700 Prupe.6G349600 Prupe.6G358300 Prupe.6G359100 Prupe.6G360600 Prupe.6G364000 Prupe.6G365000 Prupe.7G002600 Prupe.7G002700
Prupe.7G008300 Prupe.7G010700 Prupe.7G010800 Prupe.7G012600 Prupe.7G014100 Prupe.7G015800 Prupe.7G033600 Prupe.7G037300 Prupe.7G042400 Prupe.7G046200 Prupe.7G049500 Prupe.7G059200 Prupe.7G070800 Prupe.7G070900 Prupe.7G071700 Prupe.7G074000 Prupe.7G074100 Prupe.7G081600 Prupe.7G083500 Prupe.7G085000 Prupe.7G086400 Prupe.7G093900 Prupe.7G094500 Prupe.7G095100 Prupe.7G096000
Prupe.7G120700 Prupe.7G122100 Prupe.7G123600 Prupe.7G124100 Prupe.7G134800 Prupe.7G141300 Prupe.7G141600 Prupe.7G147700 Prupe.7G148700 Prupe.7G149100 Prupe.7G151100 Prupe.7G151200 Prupe.7G152300 Prupe.7G164700 Prupe.7G169600 Prupe.7G179100 Prupe.7G181200 Prupe.7G182800 Prupe.7G187600 Prupe.7G189100 Prupe.7G192200 Prupe.7G194600 Prupe.7G195000 Prupe.7G195100 Prupe.7G195400
Prupe.7G203100 Prupe.7G209600 Prupe.7G216200 Prupe.7G217500 Prupe.7G224200 Prupe.7G224900 Prupe.7G232000 Prupe.7G244700 Prupe.7G245100 Prupe.7G247600 Prupe.7G250200 Prupe.7G256000 Prupe.7G257000 Prupe.7G259100 Prupe.7G259600 Prupe.7G262800 Prupe.7G262900 Prupe.7G265200 Prupe.7G268600 Prupe.7G268700 Prupe.8G002600 Prupe.8G002900 Prupe.8G043700 Prupe.8G044200 Prupe.8G060200
Prupe.8G064100 Prupe.8G069800 Prupe.8G073700 Prupe.8G075200 Prupe.8G076400 Prupe.8G076700 Prupe.8G084900 Prupe.8G107900 Prupe.8G110700 Prupe.8G118300 Prupe.8G125100 Prupe.8G126300 Prupe.8G133500 Prupe.8G140400 Prupe.8G144300 Prupe.8G148300 Prupe.8G162300 Prupe.8G175200 Prupe.8G175300 Prupe.8G175700 Prupe.8G181200 Prupe.8G182300 Prupe.8G195800 Prupe.8G200800 Prupe.8G202700
Prupe.8G209000 Prupe.8G224200 Prupe.8G225000 Prupe.8G237000 Prupe.8G239400 Prupe.8G244600 Prupe.8G252400 Prupe.8G269900 Prupe.I004600 Prupe.I004900
